Organism: Manihot esculenta
Source: CassavaCyc enzyme list, placed on PMN pathways by enzyme name (computationally predicted pathway/genome database)

Reactions in order:
1. citrate + coenzyme A + ATP => oxaloacetate + acetyl-CoA + phosphate + ADP (EC 2.3.3.8)
   enzyme: ATP-citrate synthase, encoded by Manes.12G026000, Manes.13G027700, Manes.03G205000, Manes.15G000100, Manes.09G180100
2. coenzyme A + a [pyruvate dehydrogenase E2 protein] N6-S-acetyldihydrolipoyl-L-lysine => acetyl-CoA + a [pyruvate dehydrogenase E2 protein] N6-dihydrolipoyl-L-lysine (EC 2.3.1.12)
   enzyme: lipoate acetyltransferase, encoded by Manes.10G054100, Manes.02G190800, Manes.11G023600, Manes.08G151500, Manes.08G151600, Manes.09G056200, Manes.14G100900, Manes.04G141800, Manes.18G100100
   follows step 4
3. a [pyruvate dehydrogenase E2 protein] N6-dihydrolipoyl-L-lysine + NAD+ => a [pyruvate dehydrogenase E2 protein] N6-lipoyl-L-lysine + NADH + H+ (EC 1.8.1.4)
   enzyme: dihydrolipoamide dehydrogenase, encoded by Manes.03G202500, Manes.03G209100, Manes.15G005700
4. pyruvate + a [pyruvate dehydrogenase E2 protein] N6-lipoyl-L-lysine + H+ => a [pyruvate dehydrogenase E2 protein] N6-S-acetyldihydrolipoyl-L-lysine + CO2 (EC 1.2.4.1)
   enzyme: pyruvate:[dihydrolipoyllysine-residue acetyltransferase]-lipoyllysine 2-oxidoreductase, encoded by Manes.09G185400, Manes.05G016500, Manes.15G122600, Manes.05G093200, Manes.08G103800, Manes.17G071300, Manes.01G194500, Manes.01G239900

Genes (25): Manes.12G026000, Manes.13G027700, Manes.03G205000, Manes.15G000100, Manes.09G180100, Manes.10G054100, Manes.02G190800, Manes.11G023600, Manes.08G151500, Manes.08G151600, Manes.09G056200, Manes.14G100900, Manes.04G141800, Manes.18G100100, Manes.03G202500, Manes.03G209100, Manes.15G005700, Manes.09G185400, Manes.05G016500, Manes.15G122600, Manes.05G093200, Manes.08G103800, Manes.17G071300, Manes.01G194500, Manes.01G239900

Pathway name: superpathway of acetyl-CoA biosynthesis

Identifier: PWY-5173
Pathway class: Acetyl-CoA Biosynthesis
Sub-pathways: acetyl-CoA biosynthesis III (from citrate); pyruvate decarboxylation to acetyl CoA
Linked pathways: pyruvate -> Calvin-Benson-Bassham cycle -> glycolysis IV (plant cytosol)
Evidence in the reference record: curator inference

Summary (from the reference record of this pathway):
Acetyl-CoA is a central metabolite that plays important roles in many aspects of metabolism. In plant cells, there are at least four distinct acetyl-CoA pools in different subcellular compartments, the cytosol, the mitochondrion, the plastid, and the microbody. Each pool is used in the biosynthesis of distinct metabolites in the corresponding subcellular location. The cytosolic acetyl-CoAs are substrates for the synthesis of many secondary metabolites including flavonoids and terpenoids, and very long chain fatty acids which are themselves substrates for storage lipids and cuticle waxes. The mitochondrial acetyl-CoAs feed into the TCA cycle for the generation of energy and reducing power. The plastid acetyl-CoAs serve as precursors of de novo fatty acid biosynthesis. In the glyoxysome, acetyl-CoAs generated from the breakdown of storage lipids are converted to carbohydrates via the glyoxylate cycle and gluconeogenesis. Research advances in the recent years have addressed questions concerning where the individual acetyl-CoA pools are made from, especially for the mitochondrial, plastid and cytosolic pools. In the mitochondrion and plastid, acetyl-CoA is derived from pyruvate by pyruvate dehydrogenase complex composed of three enzyme activities, pyruvate dehydrogenase, dihydrolipoyl acetyltransferase, and dihydrolipoyl dehydrogenase. Pyruvate is generated from glycolysis in the cytosol which then enters the mitochondrion. In the plastid, pyruvate is generated from the Calvin cycle. Plants have two forms of pyruvate dehydrogenase complex, one in the plastid and the other in the mitochondrion. The two complexes differ in many aspects of enzyme characteristics and regulations. In the cytosol, acetyl-CoA is generated from citrate, which itself is derived from the TCA cycle and exported out of the mitochondrion. The conversion of citrate to acetyl-CoA is catalyzed by citrate-ATP lyase. This enzyme activity has only been detected in plants and vertebrates.
